# Sphingolipid metabolism - Drepanopeziza brunnea
KEGG pathway mbe00600
Organism: Drepanopeziza brunnea (Eukaryotes > Fungi > Ascomycetes > Leotiomycetes)
The steps and any description are KEGG's general ones. This genome's genes are matched to them by orthology.
Class: Metabolism > Lipid metabolism

Sphingosine biosynthesis (module M00099, complete in this genome):
1) Palmitoyl-CoA => 3-Dehydrosphinganine. Palmitoyl-CoA + L-Serine <=> 3-Dehydrosphinganine + CoA + CO2 (R01281, EC 2.3.1.50). Catalysed by serine palmitoyltransferase: MBM_02845, MBM_07421.
2) 3-Dehydrosphinganine => Sphinganine. Sphinganine + NADP+ <=> 3-Dehydrosphinganine + NADPH + H+ (R02978, EC 1.1.1.102). Catalysed by 3-dehydrosphinganine reductase: MBM_03708.
3) Sphinganine => Dihydroceramide. Acyl-CoA + Sphinganine <=> CoA + Dihydroceramide (R06517, EC 2.3.1.297). Catalysed by very-long-chain ceramide synthase: MBM_09351, MBM_01143.
4) Dihydroceramide => N-Acylsphingosine. Dihydroceramide + 2 Ferrocytochrome b5 + Oxygen + 2 H+ <=> N-Acylsphingosine + 2 Ferricytochrome b5 + 2 H2O (R06519, EC 1.14.19.17). Catalysed by sphingolipid 4-desaturase/C4-monooxygenase: MBM_04946.
5) N-Acylsphingosine => Sphingosine. N-Acylsphingosine + H2O <=> Fatty acid + Sphingosine (R01494, EC 3.5.1.23). Catalysed by neutral ceramidase: MBM_05062.

Sphingosine degradation (module M00100, complete in this genome):
1) Sphingosine => Sphingosine 1-phosphate. Sphingosine + ATP <=> Sphingosine 1-phosphate + ADP (R01926, EC 2.7.1.91). Catalysed by sphingosine kinase: MBM_05749.
2) Sphingosine 1-phosphate => Ethanolamine phosphate. Sphingosine 1-phosphate <=> Ethanolamine phosphate + Hexadecenal (R06516, EC 4.1.2.27). Catalysed by sphinganine-1-phosphate aldolase: MBM_04623.

Further reactions:
* N-Acylsphingosine => Glucosylceramide. UDP-glucose + N-Acylsphingosine <=> UDP + Glucosylceramide (R01497, EC 2.4.1.80). Catalysed by ceramide glucosyltransferase: MBM_02729.
* Dihydroceramide => Sphinganine. Dihydroceramide + H2O <=> Fatty acid + Sphinganine (R06518, EC 3.5.1.23). Catalysed by dihydroceramidase: MBM_00026, MBM_06018, MBM_09001, MBM_01720; neutral ceramidase: MBM_05062.
* Sphinganine => Sphinganine 1-phosphate. ATP + Sphinganine <=> ADP + Sphinganine 1-phosphate (R02976, EC 2.7.1.91). Catalysed by sphingosine kinase: MBM_05749.
* Sphinganine 1-phosphate => Ethanolamine phosphate. Sphinganine 1-phosphate <=> Ethanolamine phosphate + Hexadecanal (R02464, EC 4.1.2.27). Catalysed by sphinganine-1-phosphate aldolase: MBM_04623.
* Sphinganine 1-phosphate => Sphinganine. Sphinganine 1-phosphate + H2O <=> Sphinganine + Orthophosphate (R06520, EC 3.1.3.4, 3.1.3.-). Catalysed by dihydrosphingosine 1-phosphate phosphatase: MBM_03202.
* Sphinganine => Phytosphingosine. Sphinganine + 2 Ferrocytochrome b5 + Oxygen + 2 H+ <=> Phytosphingosine + 2 Ferricytochrome b5 + H2O (R06525, EC 1.14.18.5). Catalysed by sphinganine C4-monooxygenase: MBM_08292.
* Phytosphingosine => Phytoceramide. C26-CoA + Phytosphingosine <=> CoA + Phytoceramide (R06527, EC 2.3.1.297). Catalysed by very-long-chain ceramide synthase: MBM_09351, MBM_01143.
* Phytoceramide => Phytosphingosine. Phytoceramide + H2O <=> Fatty acid + Phytosphingosine (R06528, EC 3.5.1.23). Catalysed by neutral ceramidase: MBM_05062.
* Dihydroceramide => Phytoceramide. Dihydroceramide + 2 Ferrocytochrome b5 + Oxygen + 2 H+ <=> Phytoceramide + 2 Ferricytochrome b5 + H2O (R06526, EC 1.14.18.5). Catalysed by sphinganine C4-monooxygenase: MBM_08292.
* Sphingomyelin => N-Acylsphingosine. Sphingomyelin + H2O <=> N-Acylsphingosine + Choline phosphate (R02541, EC 3.1.4.12). Catalysed by sphingomyelin phosphodiesterase 2: MBM_01294.
* Digalactosylceramide => Galactosylceramide. Digalactosylceramide + H2O <=> Galactosylceramide + D-Galactose (R04019, EC 3.2.1.22). Catalysed by alpha-galactosidase: MBM_03746, MBM_05577, MBM_03164.
* Lactosylceramide => Glucosylceramide. Lactosylceramide + H2O <=> Glucosylceramide + D-Galactose (R03355, EC 3.2.1.23). Catalysed by beta-galactosidase: MBM_08164.
* Gangliotriaosylceramide-II3 sulfate => Lactosylceramide sulfate. Gangliotriaosylceramide-II3 sulfate + H2O <=> Lactosylceramide sulfate + N-Acetyl-D-galactosamine (R12963, EC 3.2.1.52). Catalysed by hexosaminidase: MBM_04741, MBM_09279.
* Globoside => alpha-D-Galactosyl-(1->4)-beta-D-galactosyl-(1->4)-beta-D-glucosyl-(1<->1)-ceramide. alpha-D-Galactosyl-(1->4)-beta-D-galactosyl-(1->4)-beta-D-glucosyl-(1<->1)-ceramide + N-Acetyl-D-galactosamine <=> Globoside + H2O (R04184, EC 3.2.1.52). Catalysed by hexosaminidase: MBM_04741, MBM_09279.
* alpha-D-Galactosyl-(1->4)-beta-D-galactosyl-(1->4)-beta-D-glucosyl-(1<->1)-ceramide => Lactosylceramide. alpha-D-Galactosyl-(1->4)-beta-D-galactosyl-(1->4)-beta-D-glucosyl-(1<->1)-ceramide + H2O <=> D-Galactose + Lactosylceramide (R03618, EC 3.2.1.22). Catalysed by alpha-galactosidase: MBM_03746, MBM_05577, MBM_03164.
* N-Acetyl-D-galactosaminyl-(N-acetylneuraminyl)-D-galactosyl-D-glucosylceramide => GM3. N-Acetyl-D-galactosaminyl-(N-acetylneuraminyl)-D-galactosyl-D-glucosylceramide + H2O <=> GM3 + N-Acetyl-D-galactosamine (R04586, EC 3.2.1.52). Catalysed by hexosaminidase: MBM_04741, MBM_09279.
* GA2 => Lactosylceramide. GA2 + H2O <=> Lactosylceramide + N-Acetyl-D-galactosamine (R03492, EC 3.2.1.52). Catalysed by hexosaminidase: MBM_04741, MBM_09279.

Compounds on the reference map, across all species:
L-Serine; Palmitoyl-CoA; N-Acylsphingosine; Sphingosine; Ethanolamine phosphate; Sphingomyelin; Sphinganine; Sphinganine 1-phosphate; Glucosylceramide; Lactosylceramide; Psychosine; Galactosylceramide; 3-Dehydrosphinganine; Ceramide 1-phosphate; D-Glucosylsphingosine; Globoside; Lactosylceramide sulfate; Sphingosyl-phosphocholine; GM3; alpha-D-Galactosyl-(1->4)-beta-D-galactosyl-(1->4)-beta-D-glucosyl-(1<->1)-ceramide; N-Acetyl-D-galactosaminyl-(N-acetylneuraminyl)-D-galactosyl-D-glucosylceramide; D-Galactosyl-N-acetyl-D-galactosaminyl-(N-acetylneuraminyl)-D-galactosyl-D-glucosylceramide; Ceramide 2-aminoethylphosphonate; Ceramide phosphoethanolamine; Sphingosine 1-phosphate; Sulfatide; Digalactosylceramide; Digalactosylceramide sulfate; GM4; GA2; GA1; Dihydroceramide; Phytosphingosine; Phytoceramide; Gangliotriaosylceramide-II3 sulfate

Modules complete in this genome:
* Sphingosine biosynthesis (M00099)
* Sphingosine degradation (M00100)
* Ceramide biosynthesis (M00094)

Related pathways:
* Glycine, serine and threonine metabolism; Glycosphingolipid biosynthesis - globo and isoglobo series; Glycosphingolipid biosynthesis - ganglio series
